CTP biosynthesis via de novo pathway in Cafeteria roenbergensis

Class: Pyrimidine metabolism. Proteins placed by automatic annotation (unreviewed entries).

Sub-pathway: CTP from UDP
Step 2 of 2: CTP synthase (glutamine hydrolyzing) (EC 6.3.4.2). Genes: FNF29_03850 (A0A5A8DCZ7)
  UTP + L-glutamine + ATP + H2O = CTP + L-glutamate + ADP + phosphate + 2 H(+) [RHEA:26426]
